Pathway: Mycolic acid biosynthesis - Ornithinimicrobium sp. INDO-MA30-4
KEGG pathway ord00074
Organism: Ornithinimicrobium sp. INDO-MA30-4 (Prokaryotes > Bacteria > Actinomycetota > Ornithinimicrobium)
Genes are placed on KEGG's reference pathway by orthology. The organism may not use every step.
Only part of this genome's gene assignments is listed here.
Class: Metabolism > Lipid metabolism

Reactions
- Long-chain trans-2-enoyl-[acyl-carrier protein] => Long-chain acyl-[acyl-carrier protein]. Long-chain acyl-[acyl-carrier protein] + NAD+ <=> Long-chain trans-2-enoyl-[acyl-carrier protein] + NADH + H+ (R13261, EC 1.3.1.118). Catalysed by meromycolic acid enoyl-[acyl-carrier protein] reductase: fabI (L0A91_03885).
- Very-long-chain trans-2-enoyl-[acyl-carrier protein] => Very-long-chain acyl-[acyl-carrier protein]. Very-long-chain acyl-[acyl-carrier protein] + NAD+ <=> Very-long-chain trans-2-enoyl-[acyl-carrier protein] + NADH + H+ (R13265, EC 1.3.1.118). Catalysed by meromycolic acid enoyl-[acyl-carrier protein] reductase: fabI.
- Ultra-long-chain mono-unsaturated trans-2-enoyl-[acyl-carrier protein] => Ultra-long-chain mono-unsaturated acyl-[acyl-carrier protein]. Ultra-long-chain mono-unsaturated acyl-[acyl-carrier protein] + NAD+ <=> Ultra-long-chain mono-unsaturated trans-2-enoyl-[acyl-carrier protein] + NADH + H+ (R13269, EC 1.3.1.118). Catalysed by meromycolic acid enoyl-[acyl-carrier protein] reductase: fabI.
- Ultra-long-chain di-unsaturated trans-2-enoyl-[acyl-carrier protein] => Ultra-long-chain di-unsaturated acyl-[acyl-carrier protein]. Ultra-long-chain di-unsaturated acyl-[acyl-carrier protein] + NAD+ <=> Ultra-long-chain di-unsaturated trans-2-enoyl-[acyl-carrier protein] + NADH + H+ (R13273, EC 1.3.1.118). Catalysed by meromycolic acid enoyl-[acyl-carrier protein] reductase: fabI.
